Folate biosynthesis in Anaerohalosphaera lusitana ST-NAGAB-D1

Genome GCF_002007645.1 (Planctomycetota); 6 of 9 orthologous groups present.

- FolE, GTP cyclohydrolase I (COG0302; EC 3.5.4.16): STSP2_RS04390 (WP_205848000.1, 194 aa)
- NIF3, GTP cyclohydrolase II (COG0327; EC 3.5.4.16): STSP2_RS04330 (WP_146660183.1, 370 aa)
- PhoA, Alkaline phosphatase (COG1785; EC 3.1.3.1): STSP2_RS02830 (WP_169852930.1, 462 aa)
- FolK, 7,8-dihydro-6-hydroxymethylpterin-pyrophosphokinase (COG0801; EC 2.7.6.3): STSP2_RS10530 (WP_169853136.1, 358 aa)
- FolP, Dihydropteroate synthase (COG0294; EC 2.5.1.15): STSP2_RS11195 (WP_146662693.1, 286 aa)
- FolC, Folylpolyglutamate synthase/Dihydrofolate synthase (COG0285; EC 6.3.2.12;EC 6.3.2.17): STSP2_RS16730 (WP_146663857.1, 476 aa)
Not found in this genome: FolE2 (COG1469), FolB (COG1539), FolA (COG0262)
